Butanoate metabolism - Campylobacter volucris
KEGG pathway cvo00650
Organism: Campylobacter volucris (Prokaryotes > Bacteria > Campylobacterota > Campylobacter)
The steps and any description are KEGG's general ones. This genome's genes are matched to them by orthology.
Class: Metabolism > Carbohydrate metabolism

Reactions:
  Succinate <=> Fumarate. Quinone + Succinate <=> Hydroquinone + Fumarate (R02164, EC 1.3.5.1). Catalysed by succinate dehydrogenase flavoprotein subunit: frdA (CVOL_0328); succinate dehydrogenase cytochrome b subunit: CVOL_0393; succinate dehydrogenase iron-sulfur subunit: frdB (CVOL_0329); succinate dehydrogenase subunit C: frdC (CVOL_0327).
  Pyruvate => (S)-2-Acetolactate. (S)-2-Acetolactate + CO2 <=> 2 Pyruvate (R00226, EC 2.2.1.6). Catalysed by acetolactate synthase I/II/III large subunit: ilvI (CVOL_0805); acetolactate synthase I/III small subunit: ilvH (CVOL_0804).
  Pyruvate => Acetyl-CoA. 2 Reduced ferredoxin + Acetyl-CoA + CO2 + 2 H+ <=> 2 Oxidized ferredoxin + Pyruvate + CoA (R01196, EC 1.2.7.1, 1.2.7.11). Catalysed by 2-oxoglutarate/2-oxoacid ferredoxin oxidoreductase subunit alpha: oorA (CVOL_0808); 2-oxoglutarate/2-oxoacid ferredoxin oxidoreductase subunit beta: oorB (CVOL_0807); pyruvate-ferredoxin/flavodoxin oxidoreductase: por (CVOL_0378).
